A KEGG organism pathway
Organism: Shewanella decolorationis (Prokaryotes > Bacteria > other Gammaproteobacteria > Shewanella)
Projected from a reference pathway through KEGG orthologs, so not all of it need apply to this organism.

Reactions:
  Malonyl-CoA + Acyl-carrier protein => Malonyl-[acyl-carrier protein]. Malonyl-CoA + Acyl-carrier protein <=> CoA + Malonyl-[acyl-carrier protein] (R01626, EC 2.3.1.39). Catalysed by [acyl-carrier-protein] S-malonyltransferase: fabD (D0436_13655).
  Apo-[acyl-carrier protein] => Acyl-carrier protein. CoA + Apo-[acyl-carrier protein] <=> Adenosine 3',5'-bisphosphate + Acyl-carrier protein (R01625, EC 2.7.8.7). Catalysed by holo-[acyl-carrier protein] synthase: acpS (D0436_16020).

Other genes on the map:
  D0436_01975: acyl carrier protein [K02078]
  D0436_01980: acyl carrier protein [K02078]
  acpP (D0436_13645): acyl carrier protein [K02078]

The pathway described above: Mycolic acid biosynthesis - Shewanella decolorationis
KEGG pathway sdeo00074
Class: Metabolism > Lipid metabolism
